AGORA2 Anaerococcus jeddahensis DSM 100537: CoA synthesis
Organism: Anaerococcus jeddahensis DSM 100537
9 reactions and 6 genes.

reaction | equation | compartment | EC | gene rule | PMID
ACPS1: acyl-carrier protein synthase | apoprotein + CoA => acyl carrier protein + H+ + adenosine 3,5-bismonophosphate(4-) | cytosol | 2.7.8.7 | BN2087_RS06295 | -
PANTS: pantothenate synthase | beta-alanine + ATP + (R)-Pantoate => AMP + H+ + (R)-Pantothenate + Diphosphate | cytosol | 6.3.2.1 | BN2087_RS00835 | -
PNTK: Pantothenate Kinase | ATP + (R)-Pantothenate => D-4-Phosphopantothenate + ADP + H+ | cytosol | 2.7.1.33 | BN2087_RS08085 | -
PPNCL3: Phosphopantothenate-Cysteine Ligase | D-4-Phosphopantothenate + ATP + L-cysteine => N-((R)-4-Phosphopantothenoyl)-L-cysteine + AMP + H+ + Diphosphate | cytosol | 6.3.2.-, 6.3.2.5 | BN2087_RS06385 | -
PPCDC: Phosphopantothenoylcysteine Decarboxylase | N-((R)-4-Phosphopantothenoyl)-L-cysteine + H+ => CO2 + Pantetheine 4-phosphate | cytosol | 4.1.1.36 | BN2087_RS06385 | -
PTPAT: Phosphopantetheine Adenylyltransferase (Ec 2.7.7.3) | ATP + H+ + Pantetheine 4-phosphate => Dephospho-CoA + Diphosphate | cytosol | - | BN2087_RS05960 | -
DPCOAK: Dephospho Coenzyme A Kinase | ATP + Dephospho-CoA => ADP + CoA + H+ | cytosol | 2.7.1.24 | BN2087_RS07600 | -
r0578: ATP:Pantothenate 4-Phosphotransferase | ATP + pantetheine <=> ADP + H+ + Pantetheine 4-phosphate | cytosol | 2.7.1.33 | BN2087_RS08085 | -
r0671: (R)-4-Phosphopantothenate:L-Cysteine Ligase Ec:6.3.2.5 | D-4-Phosphopantothenate + CTP + L-cysteine => N-((R)-4-Phosphopantothenoyl)-L-cysteine + CMP + H+ + Diphosphate | cytosol | 6.3.2.5 | BN2087_RS06385 | -

Genes: BN2087_RS06295, BN2087_RS07600, BN2087_RS00835, BN2087_RS08085, BN2087_RS06385, BN2087_RS05960